UMP biosynthesis via de novo pathway in Vibrio sinensis

Class: Pyrimidine metabolism. Proteins placed by automatic annotation (unreviewed entries).

Sub-pathway: (S)-dihydroorotate from bicarbonate
Step 1 of 3: carbamoyl-phosphate synthase (glutamine-hydrolyzing) (EC 6.3.5.5); glutaminase (EC 3.5.1.2). Genes: carA (DZ860_04520, A0A3A6QUV9)
  hydrogencarbonate + L-glutamine + 2 ATP + H2O = carbamoyl phosphate + L-glutamate + 2 ADP + phosphate + 2 H(+) [RHEA:18633]
  L-glutamine + H2O = L-glutamate + NH4(+) [RHEA:15889]
Step 1 of 3: carbamoyl-phosphate synthase (glutamine-hydrolyzing) (EC 6.3.5.5); carbamoyl-phosphate synthase (ammonia) (EC 6.3.4.16). Genes: carB (DZ860_04515, A0A3A6QNX6)
  hydrogencarbonate + L-glutamine + 2 ATP + H2O = carbamoyl phosphate + L-glutamate + 2 ADP + phosphate + 2 H(+) [RHEA:18633]
  hydrogencarbonate + NH4(+) + 2 ATP = carbamoyl phosphate + 2 ADP + phosphate + 2 H(+) [RHEA:18029]
Step 2 of 3: aspartate carbamoyltransferase (EC 2.1.3.2). Genes: pyrB (DZ860_12530, A0A3A6QEJ5)
  carbamoyl phosphate + L-aspartate = N-carbamoyl-L-aspartate + phosphate + H(+) [RHEA:20013]
Step 3 of 3: dihydroorotase (EC 3.5.2.3). Genes: pyrC (DZ860_15995, A0A3A6R090)
  (S)-dihydroorotate + H2O = N-carbamoyl-L-aspartate + H(+) [RHEA:24296]

Sub-pathway: orotate from (S)-dihydroorotate (quinone route)
Step 1 of 1: dihydroorotate dehydrogenase (quinone) (EC 1.3.5.2). Genes: pyrD (DZ860_06605, A0A3A6QVA6)
  (S)-dihydroorotate + a quinone = orotate + a quinol [RHEA:30187]

Sub-pathway: UMP from orotate
Step 1 of 2: orotate phosphoribosyltransferase (EC 2.4.2.10). Genes: pyrE (DZ860_08340, A0A3A6QHS9)
  orotidine 5'-phosphate + diphosphate = orotate + 5-phospho-alpha-D-ribose 1-diphosphate [RHEA:10380]
Step 2 of 2: orotidine-5'-phosphate decarboxylase (EC 4.1.1.23). Genes: pyrF (DZ860_13900, A0A3A6QH33)
  orotidine 5'-phosphate + H(+) = UMP + CO2 [RHEA:11596]
